ergosterol biosynthesis II in Fistulifera solaris
Subsystem of phaeogem Fistulifera solaris, a genome-scale metabolic model of Fistulifera solaris. It holds 3 reactions and 13 genes.

1. Delta7-sterol 5-desaturase (RXN-13883)
   fungisterol + 2 a ferrocytochrome b5 + dioxygen + 2 H+ -> ergosta-5,7-dienol + 2 a ferricytochrome b5 + 2 H2O  (cytosol)
   Genes: (FisN_4Hh096 and FisN_4Lh096) or (FisN_14Lh114 and FisN_14Hh114) or (FisN_21Hh280 and FisN_21Lh280) or (FisN_24Hh016 and FisN_24Lh016)

2. sterol 14-demethylase (RXN-20445)
   3 dioxygen + 4α, 14α-dimethyl ergosta-8,25(27)-dienol + 3 a reduced [NADPH-hemoprotein reductase] -> 4α-methyl ergosta-8,14,25(27)-trienol + formate + 3 an oxidized [NADPH-hemoprotein reductase] + 4 H2O + H+  (cytosol)
   Genes: FisN_17Lh280 and FisN_17Hh280

3. Delta14-sterol reductase (RXN-20446)
   4α-methyl ergosta-8,14,25(27)-trienol + NADPH + H+ -> 4α-methyl ergosta-8,25(27)-dienol + NADP+  (cytosol)
   Genes: (FisN_15Hu228) or (FisN_3Hh231 and FisN_3Lh231)

Genes: FisN_4Hh096, FisN_4Lh096, FisN_14Lh114, FisN_14Hh114, FisN_21Hh280, FisN_21Lh280, FisN_24Hh016, FisN_24Lh016, FisN_17Lh280, FisN_17Hh280, FisN_15Hu228, FisN_3Hh231, FisN_3Lh231